Organism: Mus musculus (translated from human by orthology)
Evidence: text mining, prediction, high-throughput screens or automatic expansion of pathway diagrams; not curated as such by hand

Text-mined or predicted regulation:
1. Transcription factors without a cited paper, each regulates transcription of [this gene product]: Arid2, E2f1, Rara [ReMap, DoRothEA confidence D]; Cebpa, Ctcf, E2f4, Esr1, Foxa1, Foxp1, Gata2, Gata3, Hnf4a, Mitf, Sox2, Spi1, Stat1, Tfap2c, Tp53, Vdr [PAZAR, DoRothEA confidence D]; Egr1 [PAZAR, ReMap, DoRothEA confidence B]

Target: Tent5a
Identifier: D3Z5S8
Protein name: Terminal nucleotidyltransferase 5A